Organism: Rattus norvegicus (translated from human by orthology)
Evidence: text mining, prediction, high-throughput screens or automatic expansion of pathway diagrams; not curated as such by hand

Text-mined or predicted regulation:
Transcription factors without a cited paper, each regulates transcription of [this gene product]: A0A8I5ZMQ8, Zfp263 [PAZAR, DoRothEA confidence D]; A6IQQ6 [ReMap, DoRothEA confidence D]; A6JL60, Nrf1 [ENCODE-proximal]; E2f4 [ARACNe-GTEx, PAZAR, DoRothEA confidence D]

Target: A6HF11
Identifier: A6HF11